One subsystem of AGORA2 Enterobacter lignolyticus SCF1, a genome-scale metabolic model of Enterobacter lignolyticus SCF1, version 2.01: 3 reactions and 5 genes.

1. Superoxide Dismutase, EC 1.15.1.1
   2 H+ + 2 superoxide → Hydrogen peroxide + O2  (cytosol)
   Genes: ENTCL_RS21840 or ENTCL_RS10855

2. hydrogen peroxide reductase (thioredoxin), EC 1.11.1.7
   Hydrogen peroxide + Reduced thioredoxin → 2 H2O + Oxidized thioredoxin  (cytosol)
   Genes: ENTCL_RS21300

3. Hydrogen-Peroxide:Hydrogen-Peroxide Oxidoreductase Ec:1.11.1.6
   2 Hydrogen peroxide → 2 H2O + O2  (cytosol)
   Genes: ENTCL_RS18850 or ENTCL_RS21605

Genes: ENTCL_RS21840, ENTCL_RS10855, ENTCL_RS21300, ENTCL_RS18850, ENTCL_RS21605

Subsystem: ROS detoxification